EMBL GEMs Lactobacillus fructivorans ATCC 27394: Transport, Outer Membrane Porin
Organism: Lactobacillus fructivorans ATCC 27394
21 reactions.
The model file names no subsystems; reactions are grouped by the subsystem or pathway that their identifiers have in BiGG, VMH, KEGG or MetaCyc, so a group may be only a fragment of its pathway.

reaction | equation | compartment | EC | gene rule | PMID
23cAMP transport via diffusion (extracellular to periplasm) | 2',3'-Cyclic AMP [extracellular space] <=> 2',3'-Cyclic AMP [periplasm] | several | - | - | -
23cCMP transport via diffusion (extracellular to periplasm) | 2',3'-Cyclic CMP [extracellular space] <=> 2',3'-Cyclic CMP [periplasm] | several | - | - | -
23cGMP transport via diffusion (extracellular to periplasm) | 2',3'-Cyclic GMP [extracellular space] <=> 2',3'-Cyclic GMP [periplasm] | several | - | - | -
23cUMP transport via diffusion (extracellular to periplasm) | 2',3'-Cyclic UMP [extracellular space] <=> 2',3'-Cyclic UMP [periplasm] | several | - | - | -
Aminoimidazole riboside transport via diffusion extracellular to periplasm | Aminoimidazole-riboside [extracellular space] <=> Aminoimidazole-riboside [periplasm] | several | - | - | -
L-arginine transport via diffusion (extracellular to periplasm) | L-Arginine [extracellular space] <=> L-Arginine [periplasm] | several | - | - | -
L-aspartate transport via diffusion (extracellular to periplasm) | L-Aspartate [extracellular space] <=> L-Aspartate [periplasm] | several | - | - | -
Calcium (Ca+2) transport via diffusion (extracellular to periplasm) | Calcium [extracellular space] <=> Calcium [periplasm] | several | 3.6.3.8 | - | -
Chloride (Cl-1) transport via diffusion (extracellular to periplasm) | Chloride [extracellular space] <=> Chloride [periplasm] | several | - | - | -
Cobalt (Co+2) transport via diffusion (extracellular to periplasm) | Co2+ [extracellular space] <=> Co2+ [periplasm] | several | - | - | -
Cytidine transport via diffusion (extracellular to periplasm) | Cytidine [extracellular space] <=> Cytidine [periplasm] | several | - | - | -
D-arabinose transport via diffusion (extracellular to periplasm) | D Arabinose [extracellular space] <=> D Arabinose [periplasm] | several | - | - | -
L-glutamate transport via diffusion (extracellular to periplasm) | L-Glutamate [extracellular space] <=> L-Glutamate [periplasm] | several | - | - | -
Glycerol-3-phosphate transport via diffusion (extracellular to periplasm) | Glycerol 3-phosphate [extracellular space] <=> Glycerol 3-phosphate [periplasm] | several | - | - | -
Guanosine transport via diffusion (extracellular to periplasm) | Guanosine [extracellular space] <=> Guanosine [periplasm] | several | - | - | -
H2O transport via diffusion (extracellular to periplasm) | H2O [extracellular space] <=> H2O [periplasm] | several | - | none (spontaneous) | -
L-lysine transport via diffusion (extracellular to periplasm) | L-Lysine [extracellular space] <=> L-Lysine [periplasm] | several | - | - | -
Magnesium (Mg+2) transport via diffusion (extracellular to periplasm) | Magnesium [extracellular space] <=> Magnesium [periplasm] | several | - | - | -
Manganese (Mn+2) transport via diffusion (extracellular to periplasm) | Mn2+ [extracellular space] <=> Mn2+ [periplasm] | several | - | - | -
Ammonia transport via diffusion (extracellular to periplasm) | Ammonium [extracellular space] <=> Ammonium [periplasm] | several | - | none (spontaneous) | -
Putrescine transport via diffusion (extracellular to periplasm) | Putrescine [extracellular space] <=> Putrescine [periplasm] | several | - | - | -